# RNA processing > pre-mRNA splicing > U1/U2/U4/U5-associated Sm accessory ribonucleoprotein complex > component Sm-D3

Organism: Actinidia chinensis
Source: MapMan bin assignment (PLAZA 5.0)

Genes assigned to this bin (4):
Actinidia15494, Actinidia17044, Actinidia28603, Actinidia37920

Identifier: 16.2.2.4
Parent bin: RNA processing > pre-mRNA splicing > U1/U2/U4/U5-associated Sm accessory ribonucleoprotein complex
